Other types of O-glycan biosynthesis - Streptomyces chengbuensis
KEGG pathway sche00514
Organism: Streptomyces chengbuensis (Prokaryotes > Bacteria > Actinomycetota > Streptomyces)
Derived from the reference map by orthology, which does not show that the pathway is active here.
Class: Metabolism > Glycan biosynthesis and metabolism

Reactions:
Dolichyl phosphate D-mannose + [Protein]-L-serine <=> Dolichyl phosphate + G13027 (R07620, EC 2.4.1.109). Catalysed by dolichyl-phosphate-mannose-protein mannosyltransferase: QRN89_14345.
